A KEGG organism pathway
Organism: Pogoniulus pusillus (red-fronted tinkerbird) (Eukaryotes > Animals > Birds > other Telluraves)
Genes are placed on KEGG's reference pathway by orthology. The organism may not use every step.
Only part of this genome's gene assignments is listed here.

## Reactions
- Riboflavin => FMN. ATP + Riboflavin <=> ADP + FMN (R00549, EC 2.7.1.26). Catalysed by riboflavin kinase: RFK (135173307).
- FMN => FAD. ATP + FMN <=> Diphosphate + FAD (R00161, EC 2.7.7.2). Catalysed by FAD synthetase: FLAD1 (135192744).
- FMN => Riboflavin. FMN + H2O <=> Riboflavin + Orthophosphate (R00548, EC 3.1.3.2). Catalysed by lysosomal acid phosphatase: ACP2 (135176209).
- FAD => FMN. FAD + H2O <=> AMP + FMN (R00160, EC 3.6.1.9). Catalysed by ectonucleotide pyrophosphatase/phosphodiesterase family member 1/3: ENPP1 (135189529), ENPP3 (135189584).

This pathway is Riboflavin metabolism - Pogoniulus pusillus (red-fronted tinkerbird).
KEGG pathway ppus00740
Class: Metabolism > Metabolism of cofactors and vitamins
